L-lysine degradation via saccharopine pathway in Chitinibacter fontanus

Class: Amino-acid degradation. Proteins placed by automatic annotation (unreviewed entries).

Sub-pathway: glutaryl-CoA from L-lysine
Step 6 of 6: dihydrolipoyllysine-residue succinyltransferase (EC 2.3.1.61). Genes: odhB (HZU75_01390, A0A7D5V8W3)
  N(6)-[(R)-dihydrolipoyl]-L-lysyl-[protein] + succinyl-CoA = N(6)-[(R)-S(8)-succinyldihydrolipoyl]-L-lysyl-[protein] + CoA [RHEA:15213]
